A KEGG organism pathway
Organism: Acinetobacter variabilis (Prokaryotes > Bacteria > other Gammaproteobacteria > Acinetobacter)
Genes are placed on KEGG's reference pathway by orthology. The organism may not use every step.

Reactions:
* 2-Fluorobenzoate => 2-Fluorocyclohexadiene-cis,cis-1,2-diol-1-carboxylate. 2-Fluorobenzoate + NADH + H+ + Oxygen <=> 2-Fluorocyclohexadiene-cis,cis-1,2-diol-1-carboxylate + NAD+ (R08100, EC 1.14.12.10). Catalysed by benzoate/toluate 1,2-dioxygenase subunit alpha: benA (RYU24_15370); benzoate/toluate 1,2-dioxygenase subunit beta: benB (RYU24_15360); benzoate/toluate 1,2-dioxygenase reductase component: benC (RYU24_15350).
* 2-Fluorobenzoate => 6-Fluorocyclohexadiene-cis,cis-1,2-diol-1-carboxylate. 2-Fluorobenzoate + NADH + H+ + Oxygen <=> 6-Fluorocyclohexadiene-cis,cis-1,2-diol-1-carboxylate + NAD+ (R08101, EC 1.14.12.10). Catalysed by benzoate/toluate 1,2-dioxygenase subunit alpha: benA; benzoate/toluate 1,2-dioxygenase subunit beta: benB; benzoate/toluate 1,2-dioxygenase reductase component: benC.
* 3-Fluorocatechol => 2-Fluoro-cis,cis-muconate. 3-Fluorocatechol + Oxygen <=> 2-Fluoro-cis,cis-muconate (R08114, EC 1.13.11.1). Catalysed by catechol 1,2-dioxygenase: catA_1 (RYU24_15380).
* 4-Fluorocatechol => 3-Fluoro-cis,cis-muconate. 4-Fluorocatechol + Oxygen <=> 3-Fluoro-cis,cis-muconate (R08115, EC 1.13.11.1). Catalysed by catechol 1,2-dioxygenase: catA_1.
* 3-Fluoro-cis,cis-muconate <=> 4-Fluoromuconolactone (R08116, EC 5.5.1.1). Catalysed by muconate cycloisomerase: catB (RYU24_15400).
* 3-Fluorobenzoate => 3-Fluorocyclohexadiene-cis,cis-1,2-diol-1-carboxylate. 3-Fluorobenzoate + NADH + Oxygen + H+ <=> 3-Fluorocyclohexadiene-cis,cis-1,2-diol-1-carboxylate + NAD+ (R08108, EC 1.14.12.10). Catalysed by benzoate/toluate 1,2-dioxygenase subunit alpha: benA; benzoate/toluate 1,2-dioxygenase subunit beta: benB; benzoate/toluate 1,2-dioxygenase reductase component: benC.
* 3-Fluorocyclohexadiene-cis,cis-1,2-diol-1-carboxylate => 3-Fluorocatechol. 3-Fluorocyclohexadiene-cis,cis-1,2-diol-1-carboxylate + NAD+ <=> 3-Fluorocatechol + NADH + CO2 + H+ (R08111, EC 1.3.1.25). Catalysed by dihydroxycyclohexadiene carboxylate dehydrogenase: benD (RYU24_15340).
* 3-Fluorobenzoate => 5-Fluorocyclohexadiene-cis,cis-1,2-diol-1-carboxylate. 3-Fluorobenzoate + NADH + H+ + Oxygen <=> 5-Fluorocyclohexadiene-cis,cis-1,2-diol-1-carboxylate + NAD+ (R08109, EC 1.14.12.10). Catalysed by benzoate/toluate 1,2-dioxygenase subunit alpha: benA; benzoate/toluate 1,2-dioxygenase subunit beta: benB; benzoate/toluate 1,2-dioxygenase reductase component: benC.
* 5-Fluorocyclohexadiene-cis,cis-1,2-diol-1-carboxylate => 4-Fluorocatechol. 5-Fluorocyclohexadiene-cis,cis-1,2-diol-1-carboxylate + NAD+ <=> 4-Fluorocatechol + NADH + CO2 + H+ (R08112, EC 1.3.1.25). Catalysed by dihydroxycyclohexadiene carboxylate dehydrogenase: benD.
* 4-Fluorobenzoate => 4-Fluorocyclohexadiene-cis,cis-1,2-diol-1-carboxylate. 4-Fluorobenzoate + NADH + H+ + Oxygen <=> 4-Fluorocyclohexadiene-cis,cis-1,2-diol-1-carboxylate + NAD+ (R08110, EC 1.14.12.10). Catalysed by benzoate/toluate 1,2-dioxygenase subunit alpha: benA; benzoate/toluate 1,2-dioxygenase subunit beta: benB; benzoate/toluate 1,2-dioxygenase reductase component: benC.
* 4-Fluorocyclohexadiene-cis,cis-1,2-diol-1-carboxylate => 4-Fluorocatechol. 4-Fluorocyclohexadiene-cis,cis-1,2-diol-1-carboxylate + NAD+ <=> 4-Fluorocatechol + NADH + CO2 + H+ (R08113, EC 1.3.1.25). Catalysed by dihydroxycyclohexadiene carboxylate dehydrogenase: benD.

The pathway described above: Fluorobenzoate degradation - Acinetobacter variabilis
KEGG pathway avb00364
Class: Metabolism > Xenobiotics biodegradation and metabolism
